One subsystem of EMBL GEMs Xenorhabdus innexi HGB1681 deposited as PTA 6826 in the American Type Culture Collection, a genome-scale metabolic model of Xenorhabdus innexi HGB1681 deposited as PTA 6826 in the American Type Culture Collection: 18 reactions and 15 genes.
The model file names no subsystems; reactions are grouped by the subsystem or pathway that their identifiers have in BiGG, VMH, KEGG or MetaCyc, so a group may be only a fragment of its pathway.

1. Homoserine O trans acetylase, EC 2.3.1.31
   Acetyl-CoA + L-Homoserine ⇌ Coenzyme A + O Acetyl L homoserine  (cytosol)

2. O acetylhomoserine  thiol  lyase, EC 2.5.1.49
   Hydrogen sulfide + O Acetyl L homoserine → Acetate + H+ + L-Homocysteine  (cytosol)
   Genes: WP_086953714.1

3. Cystathionine beta synthase, EC 4.2.1.22
   L-Homocysteine + L-Serine → L-Cystathionine + H2O  (cytosol)
   Genes: WP_086952956.1 or WP_086955524.1

4. Cystathionine g lyase, EC 4.4.1.1
   L-Cystathionine + H2O → 2-Oxobutanoate + L-Cysteine + Ammonium  (cytosol)
   Genes: WP_086955526.1

5. O-succinylhomoserine lyase (L-cysteine), EC 2.5.1.48
   L-Cysteine + O-Succinyl-L-homoserine → L-Cystathionine + H+ + Succinate  (cytosol)
   Genes: WP_086954980.1

6. Cystathionine b-lyase, EC 4.4.1.8
   L-Cystathionine + H2O → L-Homocysteine + Ammonium + Pyruvate  (cytosol)
   Genes: WP_086954232.1

7. Methionine synthase, EC 2.1.1.13
   5-Methyltetrahydrofolate + L-Homocysteine → H+ + L-Methionine + 5,6,7,8-Tetrahydrofolate  (cytosol)
   Genes: WP_086955369.1

8. Methionine adenosyltransferase, EC 2.5.1.6
   ATP + H2O + L-Methionine → S-Adenosyl-L-methionine + Phosphate + Diphosphate  (cytosol)
   Genes: WP_086955497.1

9. Cytosine 5 methyltransferase, EC 2.1.1.37
   S-Adenosyl-L-methionine + Cytosine ⇌ S-Adenosyl-L-homocysteine + H+ + 5-Methylcytosine  (cytosol)

10. S-adenosylhomocysteine nucleosidase, EC 3.2.2.9
   S-Adenosyl-L-homocysteine + H2O → Adenine + S-Ribosyl-L-homocysteine  (cytosol)
   Genes: WP_086955486.1 or WP_086955487.1

11. S-ribosylhomocysteine cleavage enzyme, EC 4.4.1.21
   S-Ribosyl-L-homocysteine → 4,5-dihydroxy-2,3-pentanedione + L-Homocysteine  (cytosol)
   Genes: WP_086953909.1

12. 4,5-dihydroxy-2,3-pentanedione cyclization (spontaneous)
   4,5-dihydroxy-2,3-pentanedione → H2O + 4-hydroxy-5-methyl-3(2H)-furanone  (cytosol)
   Genes: none (spontaneous)

13. METS, EC 2.1.1.13
   5-Methyltetrahydrofolate + L-Homocysteine → L-Methionine + 5,6,7,8-Tetrahydrofolate  (cytosol)
   Genes: WP_086955369.1

14. Methionine oxidation (spontaneous)
   Hydrogen peroxide + L-Methionine → H2O + L-Methionine Sulfoxide  (cytosol)
   Genes: none (spontaneous)

15. L-methionine-S-oxide reductase, EC 1.8.4.14
   L-Methionine Sulfoxide + Reduced thioredoxin → H2O + L-Methionine + Oxidized thioredoxin  (cytosol)
   Genes: WP_086955042.1 and WP_086955118.1

16. Methionine oxidation 2 (spontaneous)
   Hydrogen peroxide + L-Methionine → H2O + L-methionine-R-sulfoxide  (cytosol)
   Genes: none (spontaneous)

17. L-methionine-R-sulfoxide reductase, EC 1.8.4.14
   L-methionine-R-sulfoxide + Reduced thioredoxin → H2O + L-Methionine + Oxidized thioredoxin  (cytosol)
   Genes: WP_086953297.1 and WP_086955042.1

18. Homoserine O-succinyltransferase, EC 2.3.1.46
   L-Homoserine + Succinyl-CoA → Coenzyme A + O-Succinyl-L-homoserine  (cytosol)
   Genes: WP_086954151.1

Subsystem: Methionine Metabolism